AGORA2 Grimontia hollisae CIP 101886: Butanoate metabolism
Organism: Grimontia hollisae CIP 101886
6 reactions and 11 genes.
Reactions are grouped by the subsystem they have in other AGORA2 strains.

reaction | equation | compartment | EC | gene rule | PMID
(S)-3-Hydroxybutanoyl-coa[c] 3-epimerase | (S)-3-hydroxybutanoyl-CoA(4-) <=> (R)-3-hydroxybutanoyl-CoA(4-) | cytoplasm | 5.1.2.3 | g.2925.peg.96 or g.2925.peg.2581 or g.2925.peg.96 or g.2925.peg.2581 | -
acyl-CoA dehydrogenase (butanoyl-CoA) | crotonoyl-CoA(4-) + H+ + NADH <=> Butanoyl-CoA + NAD+ | cytoplasm | 1.3.8.1 | g.2925.peg.2230 or g.2925.peg.389 | -
acetoin dehydrogenase complex | (R)-Acetoin + CoA + NAD+ <=> Acetaldehyde + Acetyl-CoA + H+ + NADH | cytoplasm | 2.3.1.190 | unknown gene and g.2925.peg.1054 and g.2925.peg.1047 and unknown gene | -
(R)-3-Hydroxybutanoate:NAD+ oxidoreductase | (R)-3-hydroxybutyrate + NAD+ <=> Acetoacetate + H+ + NADH | cytoplasm | 1.1.1.30 | g.2925.peg.974 | -
(S,S)-Butane-2,3-diol:NAD+ oxidoreductase | (S,S)-2,3-Butanediol + NAD+ <=> (S)-Acetoin + H+ + NADH | cytoplasm | 1.1.1.76 | g.2925.peg.1984 | -
succinate-semialdehyde dehydrogenase (NADP), reversible | H2O + NADP+ + Succinic semialdehyde <=> 2 H+ + NADPH + Succinate | cytoplasm | 1.2.1.16 | g.2925.peg.1152 or g.2925.peg.1139 or g.2925.peg.3261 | -

Genes: g.2925.peg.96, g.2925.peg.2581, g.2925.peg.2230, g.2925.peg.389, g.2925.peg.1054, g.2925.peg.1047, g.2925.peg.974, g.2925.peg.1984, g.2925.peg.1152, g.2925.peg.1139, g.2925.peg.3261